Organism: Tolypocladium ophioglossoides CBS 100239. Proteins placed by automatic annotation (unreviewed entries).

Sub-pathway: dehydro-D-arabinono-1,4-lactone from D-arabinose
Step 2 of 2: D-arabinono-1,4-lactone oxidase (EC 1.1.3.37). Genes: TOPH_05533 (A0A0L0N765)
  D-arabinono-1,4-lactone + O2 = dehydro-D-arabinono-1,4-lactone + H2O2 + H(+) [RHEA:23756]

Pathway: D-erythroascorbate biosynthesis (cofactor biosynthesis) in Tolypocladium ophioglossoides CBS 100239.
